Protein lipoylation via endogenous pathway in Lautropia mirabilis ATCC 51599

Class: Protein modification. Proteins placed by automatic annotation (unreviewed entries).

Sub-pathway: protein N(6)-(lipoyl)lysine from octanoyl-[acyl-carrier-protein]
Step 1 of 2: lipoyl(octanoyl) transferase (EC 2.3.1.181). Genes: lipB (HMPREF0551_2013, E7RZ99)
  octanoyl-[ACP] + L-lysyl-[protein] = N(6)-octanoyl-L-lysyl-[protein] + holo-[ACP] + H(+) [RHEA:17665]
Step 2 of 2: lipoyl synthase (EC 2.8.1.8). Genes: lipA (HMPREF0551_2014, E7RZA0)
  [[Fe-S] cluster scaffold protein carrying a second [4Fe-4S](2+) cluster] + N(6)-octanoyl-L-lysyl-[protein] + 2 oxidized [2Fe-2S]-[ferredoxin] + 2 S-adenosyl-L-methionine + 4 H(+) = [[Fe-S] cluster scaffold protein] + N(6)-[(R)-dihydrolipoyl]-L-lysyl-[protein] + 4 Fe(3+) + 2 hydrogen sulfide + 2 5'-deoxyadenosine + 2 L-methionine + 2 reduced [2Fe-2S]-[ferredoxin] [RHEA:16585]
